One subsystem of AGORA2 Flavonifractor plautii ERR2221305, a genome-scale metabolic model of Flavonifractor plautii ERR2221305, version 2.01: 6 reactions and 6 genes.

- Acetyl-CoA + L-glutamate => N-acetyl-L-glutamate(2-) + Coenzyme A + proton in the cytosol. N-acetylglutamate synthase (EC 2.3.1.1), encoded by ERR2221305.contigs.RAST.CDS.4110.
- N(2)-acetyl-L-ornithine + Water <=> Acetate + Ornithine in the cytosol. Acetylornithine deacetylase, reversible (EC 3.5.1.14, 3.5.1.16), encoded by ERR2221305.contigs.RAST.CDS.1652.
- Carbamoyl phosphate + Ornithine <=> L-citrulline + proton + hydrogenphosphate in the cytosol. ornithine carbamoyltransferase (EC 2.1.3.3), encoded by ERR2221305.contigs.RAST.CDS.4107 or ERR2221305.contigs.RAST.CDS.1651.
- 2-acetamido-5-oxopentanoate + Nicotinamide adenine dinucleotide phosphate + hydrogenphosphate <=> N-acetyl-L-gamma-glutamyl phosphate(3-) + proton + Nicotinamide adenine dinucleotide phosphate - reduced in the cytosol. N-acetyl-g-glutamyl-phosphate reductase (EC 1.2.1.38), encoded by ERR2221305.contigs.RAST.CDS.4111.
- L-arginine + Water => Ornithine + Urea in the cytosol. Arginase (EC 3.5.3.1), encoded by ERR2221305.contigs.RAST.CDS.1596.
- L-Glutamate 5-semialdehyde => 1-Pyrroline-5-carboxylate + Water + proton in the cytosol. L-Glutamate 5-Semialdehyde Dehydratase (Spontaneous), no gene assigned.

Subsystem: Urea cycle